2-deoxy-D-ribose 1-phosphate degradation in Parabacteroides gordonii MS-1 = DSM 23371

Class: Carbohydrate degradation. Proteins placed by automatic annotation (unreviewed entries).

Sub-pathway: D-glyceraldehyde 3-phosphate and acetaldehyde from 2-deoxy-alpha-D-ribose 1-phosphate
Step 2 of 2: deoxyribose-phosphate aldolase (EC 4.1.2.4). Genes: deoC (HMPREF1536_03226, A0A0F5JD11)
  2-deoxy-D-ribose 5-phosphate = D-glyceraldehyde 3-phosphate + acetaldehyde [RHEA:12821]
